NAD(+) biosynthesis in Asticcacaulis benevestitus DSM 16100 = ATCC BAA-896

Class: Cofactor biosynthesis. Proteins placed by automatic annotation (unreviewed entries).

Sub-pathway: iminoaspartate from L-aspartate (oxidase route)
Step 1 of 1: L-aspartate oxidase (EC 1.4.3.16). Genes: ABENE_00330 (V4Q1T1)
  L-aspartate + O2 = iminosuccinate + H2O2 [RHEA:25876]

Sub-pathway: nicotinate D-ribonucleotide from nicotinate
Step 1 of 1: nicotinate phosphoribosyltransferase (EC 6.3.4.21). Genes: pncB (ABENE_04290, V4RRU1)
  5-phospho-alpha-D-ribose 1-diphosphate + nicotinate + ATP + H2O = nicotinate beta-D-ribonucleotide + ADP + phosphate + diphosphate [RHEA:36163]

Sub-pathway: quinolinate from iminoaspartate
Step 1 of 1: quinolinate synthase (EC 2.5.1.72). Genes: nadA (ABENE_00335, V4PKU4)
  iminosuccinate + dihydroxyacetone phosphate = quinolinate + phosphate + 2 H2O + H(+) [RHEA:25888]

Sub-pathway: nicotinate D-ribonucleotide from quinolinate
Step 1 of 1: nicotinate-nucleotide diphosphorylase (carboxylating) (EC 2.4.2.19). Genes: ABENE_00325 (V4Q9R1)
  nicotinate beta-D-ribonucleotide + CO2 + diphosphate = quinolinate + 5-phospho-alpha-D-ribose 1-diphosphate + 2 H(+) [RHEA:12733]

Sub-pathway: deamido-NAD(+) from nicotinate D-ribonucleotide
Step 1 of 1: nicotinate-nucleotide adenylyltransferase (EC 2.7.7.18). Genes: nadD (ABENE_05830, V4PYE9)
  nicotinate beta-D-ribonucleotide + ATP + H(+) = deamido-NAD(+) + diphosphate [RHEA:22860]

Sub-pathway: NAD(+) from deamido-NAD(+) (L-Gln route)
Step 1 of 1: NAD(+) synthase (glutamine-hydrolyzing) (EC 6.3.5.1). Genes: nadE (ABENE_05390, V4PZF4)
  deamido-NAD(+) + L-glutamine + ATP + H2O = L-glutamate + AMP + diphosphate + NAD(+) + H(+) [RHEA:24384]
